Organism: Reinekea thalattae. Proteins placed by automatic annotation (unreviewed entries).

Sub-pathway: L-glutamate and succinate from L-arginine
Step 2 of 5: N-succinylarginine dihydrolase (EC 3.5.3.23). Genes: astB (FME95_12690, A0A5C8Z088)
  N(2)-succinyl-L-arginine + 2 H2O + 2 H(+) = N(2)-succinyl-L-ornithine + 2 NH4(+) + CO2 [RHEA:19533]
Step 4 of 5: succinylglutamate-semialdehyde dehydrogenase (EC 1.2.1.71). Genes: astD (FME95_12695, A0A5C8Z2C6)
  N-succinyl-L-glutamate 5-semialdehyde + NAD(+) + H2O = N-succinyl-L-glutamate + NADH + 2 H(+) [RHEA:10812]
Step 5 of 5: succinylglutamate desuccinylase (EC 3.5.1.96). Genes: astE (FME95_08180, A0A5C8ZCC7)
  N-succinyl-L-glutamate + H2O = L-glutamate + succinate [RHEA:15169]

Pathway: L-arginine degradation via AST pathway (amino-acid degradation) in Reinekea thalattae.
